Fatty acids biosynthesis in Akkermansiaceae bacterium AJA081-3

Genome GCA_017798145.1 (Verrucomicrobiota); 13 of 15 orthologous groups present.

- AccA, Acetyl-CoA carboxylase alpha subunit (COG0825; EC 6.4.1.2): HZ994_15670 (QTN33687.1, 319 aa)
  hydrogencarbonate + acetyl-CoA + ATP = malonyl-CoA + ADP + phosphate + H(+)
- AccB, Biotin carboxyl carrier protein (COG0511): HZ994_07295 (QTN34339.1, 156 aa)
- AccD, Acetyl-CoA carboxylase beta subunit (COG0777; EC 6.4.1.2): HZ994_12000 (QTN33010.1, 275 aa)
  hydrogencarbonate + acetyl-CoA + ATP = malonyl-CoA + ADP + phosphate + H(+)
- FabD, Malonyl CoA-acyl carrier protein transacylase (COG0331; EC 2.3.1.39): HZ994_01700 (QTN31090.1, 308 aa)
  holo-[ACP] + malonyl-CoA = malonyl-[ACP] + CoA
- FabH, 3-oxoacyl-[acyl-carrier-protein] synthase III (COG0332; EC 2.3.1.41;EC 2.3.1.180): HZ994_00080 (QTN30790.1, 333 aa)
  a fatty acyl-[ACP] + malonyl-[ACP] + H(+) = a 3-oxoacyl-[ACP] + holo-[ACP] + CO2; malonyl-[ACP] + acetyl-CoA + H(+) = 3-oxobutanoyl-[ACP] + CO2 + CoA
- FabG, 3-oxoacyl-[acyl-carrier-protein] reductase (COG1028; EC 1.1.1.100): HZ994_00680 (QTN30900.1, 224 aa), HZ994_01670 (QTN31085.1, 730 aa), HZ994_05025 (QTN31712.1, 231 aa), HZ994_10105 (QTN32669.1, 247 aa), HZ994_11145 (QTN32860.1, 216 aa), HZ994_12555 (QTN33110.1, 262 aa)
  a (3R)-hydroxyacyl-[ACP] + NADP(+) = a 3-oxoacyl-[ACP] + NADPH + H(+)
- FabA, 3-hydroxymyristoyl/3-hydroxydecanoyl-[acyl carrier protein] dehydratase (COG0764; EC 4.2.1.59): HZ994_01295 (QTN31015.1, 435 aa)
  a (3R)-hydroxyacyl-[ACP] = a (2E)-enoyl-[ACP] + H2O
- FabB, 3-oxoacyl-[acyl-carrier-protein] synthase (COG0304; EC 2.3.1.41): HZ994_00890 (QTN30941.1, 416 aa), HZ994_11905 (QTN32995.1, 383 aa)
  a fatty acyl-[ACP] + malonyl-[ACP] + H(+) = a 3-oxoacyl-[ACP] + holo-[ACP] + CO2
- PaaJ, Acetyl-CoA acetyltransferase (COG0183; EC 2.3.1.9): HZ994_07085 (QTN32100.1, 416 aa)
  2 acetyl-CoA = acetoacetyl-CoA + CoA
- FadB, 3-hydroxyacyl-CoA dehydrogenase (COG1250; EC 1.1.1.35): HZ994_07080 (QTN32099.1, 649 aa)
  a (3S)-3-hydroxyacyl-CoA + NAD(+) = a 3-oxoacyl-CoA + NADH + H(+)
- CaiD, Enoyl-CoA hydratase/carnithine racemase (COG1024; EC 4.2.1.17;EC 4.2.1.149): HZ994_07080 (QTN32099.1, 649 aa)
  (1) a 4-saturated-(3S)-3-hydroxyacyl-CoA = a (3E)-enoyl-CoA + H2O. (2) a (3S)-3-hydroxyacyl-CoA = a (2E)-enoyl-CoA + H2O; (R)-carnitinyl-CoA = crotonobetainyl-CoA + H2O
- CaiA, Acyl-CoA dehydrogenase (COG1960; EC 1.3.99.-): HZ994_14205 (QTN33419.1, 606 aa)
- AcpP, Acyl carrier protein (COG0236): HZ994_15685 (QTN33690.1, 80 aa)
Not found in this genome: AccC (COG0439), FabI (COG0623)
